Organism: Saitozyma podzolica. Proteins placed by automatic annotation (unreviewed entries).

Other members. Genes: EHS25_003486 (A0A427Y7D9), EHS25_003122 (A0A427Y807), EHS25_002369 (A0A427YE65), GPI18 (EHS25_001058, A0A427YHF6), EHS25_009761 (A0A427YK40), GWT1 (EHS25_009125, A0A427YL12), GPI12 (EHS25_008432, A0A427YPE3), GPI14 (EHS25_006694, A0A427YSF6), EHS25_004169 (A0A427YTJ9), GPI13 (EHS25_004294, A0A427YU15), GPI17 (EHS25_000085, A0A427YV43), EHS25_000204 (A0A427YVF4), EHS25_000425 (A0A427YW23)

Pathway: glycosylphosphatidylinositol-anchor biosynthesis (glycolipid biosynthesis) in Saitozyma podzolica.
